Organism: Aliidiomarina soli. Proteins placed by automatic annotation (unreviewed entries).

Sub-pathway: CoA from (R)-pantothenate
Step 1 of 5: pantothenate kinase (EC 2.7.1.33). Genes: coaX (CWE14_06595, A0A432WGH8)
  (R)-pantothenate + ATP = (R)-4'-phosphopantothenate + ADP + H(+) [RHEA:16373]
Step 3 of 5: phosphopantothenoylcysteine decarboxylase (EC 4.1.1.36); phosphopantothenate--cysteine ligase (CTP) (EC 6.3.2.5). Genes: coaBC (CWE14_05430, A0A432WK37)
  N-[(R)-4-phosphopantothenoyl]-L-cysteine + H(+) = (R)-4'-phosphopantetheine + CO2 [RHEA:16793]
  (R)-4'-phosphopantothenate + L-cysteine + CTP = N-[(R)-4-phosphopantothenoyl]-L-cysteine + CMP + diphosphate + H(+) [RHEA:19397]
Step 4 of 5: pantetheine-phosphate adenylyltransferase (EC 2.7.7.3). Genes: coaD (CWE14_05630, A0A432WJC1)
  (R)-4'-phosphopantetheine + ATP + H(+) = 3'-dephospho-CoA + diphosphate [RHEA:19801]
Step 5 of 5: dephospho-CoA kinase (EC 2.7.1.24). Genes: coaE (CWE14_06420, A0A432WK12)
  3'-dephospho-CoA + ATP = ADP + CoA + H(+) [RHEA:18245]

Pathway: coenzyme A biosynthesis (cofactor biosynthesis) in Aliidiomarina soli.
